Tyrosine metabolism in Chlorella variabilis
Subsystem of Chlorella_variabilis_iAJ526 (ankueken/Upstream_Algorithm), a genome-scale metabolic model of Chlorella variabilis. It holds 5 reactions and 4 genes.

1. L_tyrosine_2_oxoglutarate aminotransferase
   L Tyrosine + 2 Oxoglutarate <-> p hydroxyphenylpyruvate + L Glutamate  (cytosol)
   Genes: CHLNCDRAFT_59799

2. p_hydroxyphenylpyruvate dioxygenase
   p hydroxyphenylpyruvate + O2 -> Homogentisate + CO2  (cytosol)
   Genes: CHLNCDRAFT_20078

3. homogentisate 12_dioxygenase
   Homogentisate + O2 -> 4-Maleylacetoacetate + H+  (cytosol)
   Genes: CHLNCDRAFT_142029

4. maleylacetoacetate isomerase
   4-Maleylacetoacetate -> 4-Fumarylacetoacetate  (cytosol)

5. fumarylacetoacetase
   4-Fumarylacetoacetate + H2O -> Acetoacetate + Fumarate + H+  (cytosol)
   Genes: CHLNCDRAFT_142999

Genes: CHLNCDRAFT_142999, CHLNCDRAFT_142029, CHLNCDRAFT_20078, CHLNCDRAFT_59799